# Polyketide sugar unit biosynthesis - Corynebacterium belfantii
KEGG pathway cbel00523
Organism: Corynebacterium belfantii (Prokaryotes > Bacteria > Actinomycetota > Corynebacterium)
Genes are placed on KEGG's reference pathway by orthology. The organism may not use every step.
Class: Metabolism > Metabolism of terpenoids and polyketides

## dTDP-L-Rha biosynthesis, Glc-1P => dTDP-L-Rha (module M00793, complete in this genome)
1) D-Glucose 1-phosphate => dTDP-glucose. dTTP + D-Glucose 1-phosphate <=> Diphosphate + dTDP-glucose (R02328, EC 2.7.7.24). Catalysed by glucose-1-phosphate thymidylyltransferase: rfbA (ABMV07_01755), ABMV07_03910.
2) dTDP-glucose => dTDP-4-oxo-6-deoxy-D-glucose. dTDP-glucose <=> dTDP-4-oxo-6-deoxy-D-glucose + H2O (R06513, EC 4.2.1.46). Catalysed by dTDP-glucose 4,6-dehydratase: rfbB (ABMV07_01765).
3) dTDP-4-oxo-6-deoxy-D-glucose <=> dTDP-4-dehydro-beta-L-rhamnose (R06514, EC 5.1.3.13). Catalysed by dTDP-4-dehydrorhamnose 3,5-epimerase/reductase: rfbD (ABMV07_01760).
4) dTDP-4-dehydro-beta-L-rhamnose => dTDP-L-rhamnose. dTDP-L-rhamnose + NADP+ <=> dTDP-4-dehydro-beta-L-rhamnose + NADPH + H+ (R02777, EC 1.1.1.133). Catalysed by dTDP-4-dehydrorhamnose 3,5-epimerase/reductase: rfbD.

## Further reactions
* dTDP-4-oxo-6-deoxy-D-glucose => dTDP-3,4-dioxo-2,6-dideoxy-D-glucose. dTDP-4-oxo-6-deoxy-D-glucose <=> dTDP-3,4-dioxo-2,6-dideoxy-D-glucose + H2O (R05518, EC 4.2.1.159). Catalysed by dTDP-4-dehydro-6-deoxy-alpha-D-glucopyranose 2,3-dehydratase: ABMV07_03890.
* dTDP-4-oxo-2,6-dideoxy-D-glucose => dTDP-4-oxo-2,3,6-trideoxy-D-glucose. dTDP-4-oxo-2,6-dideoxy-D-glucose + Reduced ferredoxin + H+ <=> dTDP-4-oxo-2,3,6-trideoxy-D-glucose + H2O + Oxidized ferredoxin (R08930, EC 4.2.1.164). Catalysed by dTDP-4-dehydro-2,6-dideoxy-D-glucose 3-dehydratase: rfbH (ABMV07_03905).

## Modules complete in this genome
* dTDP-L-Rha biosynthesis, Glc-1P => dTDP-L-Rha (M00793)
